A KEGG organism pathway
Organism: Amycolatopsis cynarae (Prokaryotes > Bacteria > Actinomycetota > Amycolatopsis)
Projected from a reference pathway through KEGG orthologs, so not all of it need apply to this organism.
Only part of this genome's gene assignments is listed here.

Reactions
dTDP-glucose => dTDP-4-oxo-6-deoxy-D-glucose. dTDP-glucose <=> dTDP-4-oxo-6-deoxy-D-glucose + H2O (R06513, EC 4.2.1.46). Catalysed by dTDP-glucose 4,6-dehydratase: rfbB (ORV05_28895).
dTDP-4-oxo-6-deoxy-D-glucose => dTDP-3,4-dioxo-2,6-dideoxy-D-glucose. dTDP-4-oxo-6-deoxy-D-glucose <=> dTDP-3,4-dioxo-2,6-dideoxy-D-glucose + H2O (R05518, EC 4.2.1.159). Catalysed by dTDP-4-dehydro-6-deoxy-alpha-D-glucopyranose 2,3-dehydratase: ORV05_18115.

This pathway is Biosynthesis of vancomycin group antibiotics - Amycolatopsis cynarae.
KEGG pathway acyn01055
Class: Metabolism > Metabolism of terpenoids and polyketides
